RNA processing > organelle machinery > RNA modification > C-to-U RNA editing > PPR-type RNA editing factor activities > RNA editing factor (LPA66)
Spirodela polyrhiza, MapMan bin assignment (PLAZA 5.0)

Identifier: 16.11.3.3.4.53
Parent bin: RNA processing > organelle machinery > RNA modification > C-to-U RNA editing > PPR-type RNA editing factor activities

Genes assigned to this bin (1):
- Spipo1G0054900
